EMBL GEMs Isoptericola variabilis JZ7: Membrane Metabolism
Organism: Isoptericola variabilis JZ7
9 reactions.
The model file names no subsystems; reactions are grouped by the subsystem or pathway that their identifiers have in BiGG, VMH, KEGG or MetaCyc, so a group may be only a fragment of its pathway.

1. FASm220
   3 H+ + (S)-Methylmalonyl-CoA + 2 Nicotinamide adenine dinucleotide phosphate - reduced + Arachidic acid -> CO2 + Coenzyme A + H2O + 2 Nicotinamide adenine dinucleotide phosphate + Methyl behenic acid  (cytosol)

2. FASm240
   3 H+ + (S)-Methylmalonyl-CoA + 2 Nicotinamide adenine dinucleotide phosphate - reduced + Methyl behenic acid -> CO2 + Coenzyme A + H2O + 2 Nicotinamide adenine dinucleotide phosphate + Dimethyl lignoceric acid  (cytosol)

3. FASm260
   3 H+ + (S)-Methylmalonyl-CoA + 2 Nicotinamide adenine dinucleotide phosphate - reduced + Dimethyl lignoceric acid -> CO2 + Coenzyme A + H2O + 2 Nicotinamide adenine dinucleotide phosphate + Tri-methyl hexacosanoate  (cytosol)

4. FASm280
   3 H+ + (S)-Methylmalonyl-CoA + 2 Nicotinamide adenine dinucleotide phosphate - reduced + Tri-methyl hexacosanoate -> CO2 + Coenzyme A + H2O + 2 Nicotinamide adenine dinucleotide phosphate + Tetra-methyl octacosanoate  (cytosol)

5. PDIMAS
   2 H+ + 2 Tetra-methyl octacosanoate + Phthiocerol A -> 2 H2O + Phthiocerol dimycocerosate A (Mtb)  (cytosol)

6. PREPTHS
   14 H+ + 2 Malonyl-CoA + 2 (S)-Methylmalonyl-CoA + 10 Nicotinamide adenine dinucleotide phosphate - reduced + Eicosanoyl-ACP (n-C20:0) -> 2 CO2 + 4 Coenzyme A + 5 H2O + 10 Nicotinamide adenine dinucleotide phosphate + Phthiocerol precursor bound ACP  (cytosol)

7. PREPHACPH
   H2O + Phthiocerol precursor bound ACP -> Acyl carrier protein + H+ + Phthiocerol precursor  (cytosol)

8. PHTHDLS
   H+ + Phthiocerol precursor -> CO2 + Phthiodolone  (cytosol)

9. PHTHS
   S-Adenosyl-L-methionine + Nicotinamide adenine dinucleotide phosphate - reduced + Phthiodolone -> S-Adenosyl-L-homocysteine + Nicotinamide adenine dinucleotide phosphate + Phthiocerol A  (cytosol)